Type V secretion system in Atribacter laminatus RT761

Genome GCF_015775515.1 (Other_Bacteria); 1 of 4 orthologous groups present.

- TamB, Autotransporter translocation and assembly protein TamB (COG2911): RT761_RS01790 (WP_218112388.1, 1220 aa)
Not found in this genome: FhaC (COG2831), Hia (COG5295), EstA (COG5571)
